(S)-allantoin degradation in Ralstonia insidiosa

Class: Nitrogen metabolism. Proteins placed by automatic annotation (unreviewed entries).

Sub-pathway: (S)-ureidoglycolate from allantoate (aminidohydrolase route)
Step 1 of 1: allantoicase (EC 3.5.3.4). Genes: alc (A9Y76_16895, A0A192A0P9)
  allantoate + H2O = (S)-ureidoglycolate + urea [RHEA:11016]

Not placed at a step:
Member: ureidoglycolate lyase (EC 4.3.2.3). Genes: allA (A9Y76_16890, A0A192A0W3)
  (S)-ureidoglycolate = urea + glyoxylate [RHEA:11304]
